One subsystem of Vibrio-natriegens-ATCC_14048-LB (27410/27410-2020-group-project-group-7_vibrio-natriegens), a genome-scale metabolic model of Vibrio natriegens NBRC 15636 = ATCC 14048 = DSM 759: 9 reactions and 4 genes.
The model file names no subsystems; reactions are grouped by the subsystem or pathway that their identifiers have in BiGG, VMH, KEGG or MetaCyc, so a group may be only a fragment of its pathway.

1. Arginase, EC 3.5.3.1
   L-Arginine + H2O -> Urea + L Ornithine  (cytosol)
   Genes: WP_020333159.1

2. Ornithine transacetylase, EC 2.3.1.35
   N2-Acetyl-L-ornithine + L-Glutamate <-> N-Acetyl-L-glutamate + L Ornithine  (cytosol)

3. Gamma glutamyltransferase, EC 3.4.19, 3.4.19.13
   Reduced glutathione + H2O <-> Cys-Gly + L-Glutamate  (extracellular space)
   Genes: WP_020333391.1

4. O succinylhomoserine lyase  methanethiol, EC 4.2.99.9
   O-Succinyl-L-homoserine + Methanethiol -> H+ + L-Methionine + Succinate  (cytosol)

5. L methionine R oxide  H2O2
   Hydrogen peroxide + L-Methionine -> H2O + L methionine R oxide  (cytosol)
   Genes: WP_020334347.1

6. L methionine R oxide reductase  trdrd
   Reduced thioredoxin + L methionine R oxide -> H2O + L-Methionine + Oxidized thioredoxin  (cytosol)
   Genes: WP_020334347.1

7. L methionine S oxide reductase  H2O2
   Hydrogen peroxide + L-Methionine -> H2O + L Methionine S oxide  (cytosol)
   Genes: WP_020334347.1

8. L methionine S oxide reductase  trdrd, EC 1.8.4.13, 1.8.4.14
   Reduced thioredoxin + L Methionine S oxide -> H2O + L-Methionine + Oxidized thioredoxin  (cytosol)
   Genes: WP_020334347.1

9. Tryptophanase  L cysteine, EC 4.4.1.1, 4.4.1.28, 4.4.1.8
   L-Cysteine + H2O -> H+ + Hydrogen sulfide + Ammonium + Pyruvate  (cytosol)
   Genes: WP_020334539.1

Genes: WP_020333159.1, WP_020333391.1, WP_020334347.1, WP_020334539.1

Subsystem: Amino acids and related molecules